Organism: Orchesella cincta. Proteins placed by automatic annotation (unreviewed entries).

Sub-pathway: UDP-alpha-D-glucuronate from UDP-alpha-D-glucose
Step 1 of 1: UDP-glucose 6-dehydrogenase (EC 1.1.1.22). Genes: Ocin01_17847 (A0A1D2M796)
  UDP-alpha-D-glucose + 2 NAD(+) + H2O = UDP-alpha-D-glucuronate + 2 NADH + 3 H(+) [RHEA:23596]

Pathway: UDP-alpha-D-glucuronate biosynthesis (nucleotide-sugar biosynthesis) in Orchesella cincta.
